A KEGG organism pathway
Organism: Thermococcus kodakarensis (Prokaryotes > Archaea > Methanobacteriota > Thermococcus)
Derived from the reference map by orthology, which does not show that the pathway is active here.

## Reaction sequence 1
(1) L-Arginine => Agmatine. L-Arginine <=> Agmatine + CO2 (R00566, EC 4.1.1.19). Catalysed by arginine decarboxylase: TK0149.
(2) Agmatine => Putrescine. Agmatine + H2O <=> Putrescine + Urea (R01157, EC 3.5.3.11). Catalysed by agmatinase: TK0882, TK0240, TK0474.
(3) New starting compound: S-Adenosyl-L-methionine => S-Adenosylmethioninamine. S-Adenosyl-L-methionine + H+ <=> S-Adenosylmethioninamine + CO2 (R00178, EC 4.1.1.50). Catalysed by S-adenosylmethionine decarboxylase: TK1592.
(4) S-Adenosylmethioninamine + Putrescine => Spermidine. S-Adenosylmethioninamine + Putrescine <=> 5'-Methylthioadenosine + Spermidine (R01920, EC 2.5.1.16). Catalysed by spermidine synthase: TK0147.

## Further reactions
(S)-1-Pyrroline-5-carboxylate <=> L-Proline. L-Proline + NADP+ <=> (S)-1-Pyrroline-5-carboxylate + NADPH + H+ (R01251, EC 1.5.1.2). Catalysed by pyrroline-5-carboxylate reductase: TK0273, TK0272.
(S)-1-Pyrroline-5-carboxylate <=> L-Proline. L-Proline + NAD+ <=> (S)-1-Pyrroline-5-carboxylate + NADH + H+ (R01248, EC 1.5.1.2). Catalysed by pyrroline-5-carboxylate reductase: TK0273, TK0272.
N1-(3-Aminopropyl)agmatine => Urea + Spermidine. N1-(3-Aminopropyl)agmatine + H2O <=> Spermidine + Urea (R10347, EC 3.5.3.24). Catalysed by N1-aminopropylagmatine ureohydrolase: TK0882.
L-1-Pyrroline-3-hydroxy-5-carboxylate => Hydroxyproline. Hydroxyproline + NAD+ <=> L-1-Pyrroline-3-hydroxy-5-carboxylate + NADH + H+ (R03291, EC 1.5.1.2). Catalysed by pyrroline-5-carboxylate reductase: TK0273, TK0272.
Hydroxyproline => (S)-1-Pyrroline-5-carboxylate. Hydroxyproline <=> (S)-1-Pyrroline-5-carboxylate + H2O (R11819, EC 4.2.1.172). Catalysed by trans-4-hydroxy-L-proline dehydratase: TK0289.
L-1-Pyrroline-3-hydroxy-5-carboxylate => Hydroxyproline. Hydroxyproline + NADP+ <=> L-1-Pyrroline-3-hydroxy-5-carboxylate + NADPH + H+ (R03293, EC 1.5.1.2). Catalysed by pyrroline-5-carboxylate reductase: TK0273, TK0272.
L-erythro-4-Hydroxyglutamate => (4R)-4-Hydroxy-2-oxoglutarate. L-erythro-4-Hydroxyglutamate + 2-Oxoglutarate <=> (4R)-4-Hydroxy-2-oxoglutarate + L-Glutamate (R05052, EC 2.6.1.1). Catalysed by aspartate aminotransferase: TK0260, TK2268.

This pathway is Arginine and proline metabolism - Thermococcus kodakarensis.
KEGG pathway tko00330
Class: Metabolism > Amino acid metabolism

## Modules complete in this genome
Polyamine biosynthesis, arginine => agmatine => putrescine => spermidine (M00133)
